One subsystem of EMBL GEMs Allochromatium warmingii DSM 173, a genome-scale metabolic model of Allochromatium warmingii DSM 173: 38 reactions and 22 genes.
The model file names no subsystems; reactions are grouped by the subsystem or pathway that their identifiers have in BiGG, VMH, KEGG or MetaCyc, so a group may be only a fragment of its pathway.

reaction | equation | compartment | EC | gene rule | PMID
3-deoxy -D-manno-octulosonic -acid 8-phosphate synthase | D-Arabinose 5-phosphate + H2O + Phosphoenolpyruvate => 3-Deoxy-D-manno-octulosonate 8-phosphate + Phosphate | cytosol | 2.5.1.55 | WP_091332135.1 | -
3-deoxy-manno-octulosonate-8-phosphatase | H2O + 3-Deoxy-D-manno-octulosonate 8-phosphate => 3-Deoxy-D-manno-2-octulosonate + Phosphate | cytosol | 3.1.3.45 | WP_091331437.1 | -
3-deoxy-manno-octulosonate cytidylyltransferase | CTP + 3-Deoxy-D-manno-2-octulosonate => CMP-3-deoxy-D-manno-octulosonate + Diphosphate | cytosol | 2.7.7.38 | WP_091333495.1 | -
3-deoxy-D-manno-octulosonic acid transferase | CMP-3-deoxy-D-manno-octulosonate + 2,3,2'3'-Tetrakis(beta-hydroxymyristoyl)-D-glucosaminyl-1,6-beta-D-glucosamine 1,4'-bisphosphate => CMP + H+ + KDO-lipid IV(A) | cytosol | 2.4.99.12 | WP_091333531.1 | -
3-deoxy-D-manno-octulosonic acid transferase | CMP-3-deoxy-D-manno-octulosonate + KDO-lipid IV(A) => CMP + H+ + KDO(2)-lipid IV(A) | cytosol | 2.4.99.13 | WP_091333531.1 | -
Endotoxin Synthesis (lauroyl transferase) | Dodecanoyl-ACP (n-C12:0ACP) + KDO(2)-lipid IV(A) => Acyl carrier protein + KDO(2)-lipid IV(A) with laurate | cytosol | 2.3.1.241 | WP_091335248.1 | -
UDP-N-acetylglucosamine acyltransferase | (R)-3-Hydroxytetradecanoyl-[acyl-carrier protein] + UDP-N-acetyl-D-glucosamine <=> Acyl carrier protein + UDP-3-O-(3-hydroxytetradecanoyl)-N-acetylglucosamine | cytosol | 2.3.1.129 | WP_091333882.1 or (WP_091333595.1 and WP_091333882.1) | -
UDP-3-O-acetylglucosamine deacetylase | H2O + UDP-3-O-(3-hydroxytetradecanoyl)-N-acetylglucosamine => Acetate + UDP-3-O-(3-hydroxytetradecanoyl)-D-glucosamine | cytosol | 3.5.1.108 | WP_091332224.1 | -
UDP-3-O-(3-hydroxymyristoyl)glucosamine acyltransferase | (R)-3-Hydroxytetradecanoyl-[acyl-carrier protein] + UDP-3-O-(3-hydroxytetradecanoyl)-D-glucosamine => Acyl carrier protein + H+ + UDP-2,3-bis(3-hydroxytetradecanoyl)glucosamine | cytosol | 2.3.1.191 | WP_091333885.1 | -
Lipid A disaccaride synthase | 2,3-Bis(3-hydroxytetradecanoyl)-beta-D-glucosaminyl 1-phosphate + UDP-2,3-bis(3-hydroxytetradecanoyl)glucosamine => H+ + Lipid A Disaccharide + UDP | cytosol | 2.4.1.182 | WP_091333877.1 | -
Tetraacyldisaccharide 4'kinase | ATP + Lipid A Disaccharide => ADP + H+ + 2,3,2'3'-Tetrakis(beta-hydroxymyristoyl)-D-glucosaminyl-1,6-beta-D-glucosamine 1,4'-bisphosphate | cytosol | 2.7.1.130 | WP_091334814.1 | -
UDP-sugar hydrolase | H2O + UDP-2,3-bis(3-hydroxytetradecanoyl)glucosamine => 2 H+ + 2,3-Bis(3-hydroxytetradecanoyl)-beta-D-glucosaminyl 1-phosphate + UMP | cytosol | 3.6.1.54 | WP_091331927.1 or WP_091332635.1 | -
Endotoxin Synthesis (myristoyl transferase) | KDO(2)-lipid IV(A) with laurate + Myristoyl-ACP (n-C14:0ACP) => Acyl carrier protein + KDO(2)-lipid (A) | cytosol | 2.3.1.243 | - | -
Heptosyltransferase I (LPS core synthesis) | ADP-L-glycero-D-manno-heptose + KDO(2)-lipid (A) => ADP + H+ + Heptosyl-kdo2-lipidA | cytosol | 2.4 | WP_091333263.1 | -
Heptosyltransferase II (LPS core synthesis) | ADP-L-glycero-D-manno-heptose + Heptosyl-kdo2-lipidA => ADP + H+ + Heptosyl-heptosyl-kdo2-lipidA | cytosol | 2 | - | -
Glucosyltransferase (LPS core synthesis) (glucosyl-(1->4Hep1)-heptosyl-(1->3)-heptosyl-(1->5)-kdo2-lipidA) | Heptosyl-heptosyl-kdo2-lipidA + UDPglucose => H+ + UDP + Glucosyl-heptosyl-heptosyl-kdo2-lipidA | cytosol | - | - | -
Heptosyltransferase (LPS core synthesis) (heptosyl-(1->3Hep2)-glucosyl-(1->4Hep1)-heptosyl-(1->3)-heptosyl-(1->5)-kdo2-lipidA) | ADP-L-glycero-D-manno-heptose + Glucosyl-heptosyl-heptosyl-kdo2-lipidA => ADP + H+ + Heptosyl-glucosyl-heptosyl-heptosyl-kdo2-lipidA | cytosol | - | - | -
Geobacter metallireucens modelified lipid A transport via ABC system (periplasm) | ATP [cytosol] + H2O [cytosol] + Heptosyl-glucosyl-heptosyl-heptosyl-kdo2-lipidA [cytosol] => ADP [cytosol] + H+ [cytosol] + Phosphate [cytosol] + Heptosyl-glucosyl-heptosyl-heptosyl-kdo2-lipidA [periplasm] | several | - | WP_091335424.1 | -
4-amino-4-deoxy-L-arabinotransferase (LPS lipid A modification, periplasmic face of membrane)) | Undecaprenyl phosphate-4-amino-4-deoxy-L-arabinose + Heptosyl-glucosyl-heptosyl-heptosyl-kdo2-lipidA => Undecaprenyl phosphate + 4-Amino-4-deoxy-L-arabinose modified core oligosaccharide lipid A (G. metallireducens, variant 1) | periplasm | - | - | -
G. metallireducens core lipid A transport via ABC system (periplasm to extracellular) | ATP [cytosol] + H2O [cytosol] + 4-Amino-4-deoxy-L-arabinose modified core oligosaccharide lipid A (G. metallireducens, variant 1) [periplasm] => ADP [cytosol] + H+ [cytosol] + Phosphate [cytosol] + 4-Amino-4-deoxy-L-arabinose modified core oligosaccharide lipid A (G. metallireducens, variant 1) [extracellular space] | several | - | - | -
Undecaprenyl phosphate transport (cytoplasm to periplasm) | Undecaprenyl phosphate [periplasm] => Undecaprenyl phosphate [cytosol] | several | - | - | -
Lipid A transport via ABC system (periplasm) | ATP [cytosol] + H2O [cytosol] + KDO(2)-lipid (A) [cytosol] => ADP [cytosol] + H+ [cytosol] + Phosphate [cytosol] + KDO(2)-lipid (A) [periplasm] | several | - | WP_091334038.1 or WP_091335424.1 | -
Lipid A transport via vector (periplasm to extracellular) | KDO(2)-lipid (A) [periplasm] => KDO(2)-lipid (A) [extracellular space] | several | - | - | -
Phosphoethanolamine transferase (c-C16:1) | KDO(2)-lipid (A) + Phosphatidylethanolamine (dihexadec-9enoyl, n-C16:1) => 1,2-Diacyl-sn-glycerol (dihexadec-9-enoyl, n-C16:1) + Phosphoethanolamine KDO(2)-lipid (A) | periplasm | - | WP_091335376.1 | -
Phosphoethanolamine lipid A transport via vector (periplasm to extracellular) | Phosphoethanolamine KDO(2)-lipid (A) [periplasm] => Phosphoethanolamine KDO(2)-lipid (A) [extracellular space] | several | - | - | -
Phosphoethanolamine transferase (c-C16:1) | KDO(2)-lipid (A) + Phosphatidylethanolamine (dioctadec-11-enoyl, n-C18:1) => 1,2-Diacyl-sn-glycerol (dioctadec-11-enoyl, n-C18:1) + Phosphoethanolamine KDO(2)-lipid (A) | periplasm | - | WP_091335376.1 | -
Endotoxin Synthesis (palmitoleoyl ACP) | Cis-hexadec-9-enoyl-[acyl-carrier protein] (n-C16:1) + KDO(2)-lipid IV(A) => Acyl carrier protein + KDO(2)-lipid IV(A) with palmitoleoyl | cytosol | - | WP_091333786.1 | -
Endotoxin Synthesis (myristoyl transferase) | KDO(2)-lipid IV(A) with palmitoleoyl + Myristoyl-ACP (n-C14:0ACP) => Acyl carrier protein + Cold adapted KDO(2)-lipid (A) | cytosol | - | - | -
Lipid (cold) A transport via ABC system (periplasm) | ATP [cytosol] + H2O [cytosol] + Cold adapted KDO(2)-lipid (A) [cytosol] => ADP [cytosol] + H+ [cytosol] + Phosphate [cytosol] + Cold adapted KDO(2)-lipid (A) [periplasm] | several | - | WP_091334038.1 | -
Cold lipid A transport via vector (periplasm to extracellular) | Cold adapted KDO(2)-lipid (A) [periplasm] => Cold adapted KDO(2)-lipid (A) [extracellular space] | several | - | - | -
Sedoheptulose 7-phosphate isomerase | Sedoheptulose 7-phosphate => D-Glycero-D-manno-heptose 7-phosphate | cytosol | 5.3.1.28 | WP_091331897.1 or WP_091332715.1 | -
D-glycero-D-manno-heptose 7-phosphate kinase | ATP + D-Glycero-D-manno-heptose 7-phosphate => ADP + D-Glycero-D-manno-heptose 1,7-bisphosphate + H+ | cytosol | - | WP_091333351.1 | -
D-glycero-D-manno-heptose 1,7-bisphosphate phosphatase | D-Glycero-D-manno-heptose 1,7-bisphosphate + H2O => D-Glycero-D-manno-heptose 1-phosphate + Phosphate | cytosol | - | WP_091332726.1 | -
D-glycero-D-manno-hepose 1-phosphate adenyltransferase | ATP + D-Glycero-D-manno-heptose 1-phosphate + H+ => ADP-D-glycero-D-manno-heptose + Diphosphate | cytosol | 2.7.7.70 | WP_091333351.1 | -
ADP-D-glycero-D-manno-heptose epimerase | ADP-D-glycero-D-manno-heptose => ADP-L-glycero-D-manno-heptose | cytosol | 5.1.3.20 | - | -
UDP-glucuronate C-4'' decarboxylase | NAD+ + UDP-D-glucuronate => CO2 + NADH + UDP-4-keto-pyranose | cytosol | 1.1.1.305 | - | -
UDP-4''-ketopentose:UDP-4-amino-4-deoxy-L-arabinose aminotransferase | L-Glutamate + UDP-4-keto-pyranose <=> 2-Oxoglutarate + Uridine 5''-diphospho-{beta}-4-deoxy-4-amino-L-arabinose | cytosol | 2.6.1.87 | - | -
Transport (cytoplasm to periplasm) | Undecaprenyl phosphate-4-amino-4-deoxy-L-arabinose [cytosol] => Undecaprenyl phosphate-4-amino-4-deoxy-L-arabinose [periplasm] | several | - | - | -

Subsystem: Lipopolysaccharide Biosynthesis / Recycling